Iron-sulfur cluster biosynthesis in Aspergillus tubingensis CBS 134.48

Class: Cofactor biosynthesis. Proteins placed by automatic annotation (unreviewed entries).

Other members. Genes: ASPTUDRAFT_829509 (A0A1L9MWU8)
